Organism: Anthoceros agrestis
Source: MapMan bin assignment (PLAZA 5.0)

Genes assigned to this bin (1):
- AagrBONN_evm.TU.Sc2ySwM_228.3324

MapMan bin: Vesicle trafficking > post-Golgi trafficking > vesicle tethering > RAB-GTPase guanyl-nucleotide exchange > RAB-H1 GTPase nucleotide exchange factor (LOT)
Identifier: 22.3.4.3.1
Parent bin: Vesicle trafficking > post-Golgi trafficking > vesicle tethering > RAB-GTPase guanyl-nucleotide exchange
